L-arabinose degradation via L-ribulose in Caldicellulosiruptor kronotskyensis 2002

Class: Carbohydrate degradation. Proteins placed by automatic annotation (unreviewed entries).

Sub-pathway: D-xylulose 5-phosphate from L-arabinose (bacterial route)
Step 2 of 3: ribulokinase (EC 2.7.1.16). Genes: araB (Calkro_0417, E4SE30)
  D-ribulose + ATP = D-ribulose 5-phosphate + ADP + H(+) [RHEA:17601]
  L-ribulose + ATP = L-ribulose 5-phosphate + ADP + H(+) [RHEA:22072]
